Menaquinone biosynthesis in Brevundimonas aurantiaca

Class: Quinol/quinone metabolism. Proteins placed by automatic annotation (unreviewed entries).

Sub-pathway: menaquinol from 1,4-dihydroxy-2-naphthoate
Step 2 of 2: demethylmenaquinone methyltransferase (EC 2.1.1.163); 2-methoxy-6-polyprenyl-1,4-benzoquinol methylase (EC 2.1.1.201). Genes: ubiE (GGQ93_001593, A0A7W9C6N1)
  a 2-demethylmenaquinol + S-adenosyl-L-methionine = a menaquinol + S-adenosyl-L-homocysteine + H(+) [RHEA:42640]
  a 2-methoxy-6-(all-trans-polyprenyl)benzene-1,4-diol + S-adenosyl-L-methionine = a 5-methoxy-2-methyl-3-(all-trans-polyprenyl)benzene-1,4-diol + S-adenosyl-L-homocysteine + H(+) [RHEA:28286]
